Organism: Denitrobaculum tricleocarpae. Proteins placed by automatic annotation (unreviewed entries).

Member: enoyl-[acyl-carrier-protein] reductase (NADH) (EC 1.3.1.9). Genes: FKG95_14725 (A0A545TRZ5), fabI (FKG95_07145, A0A545TXU1), fabI (FKG95_03285, A0A545U2C2)
  a 2,3-saturated acyl-[ACP] + NAD(+) = a (2E)-enoyl-[ACP] + NADH + H(+) [RHEA:10240]
Member: beta-ketoacyl-[acyl-carrier-protein] synthase III (EC 2.3.1.180). Genes: fabH (FKG95_09845, A0A545TTC1)
  malonyl-[ACP] + acetyl-CoA + H(+) = 3-oxobutanoyl-[ACP] + CO2 + CoA [RHEA:12080]
Member: 3-hydroxyacyl-[acyl-carrier-protein] dehydratase (EC 4.2.1.59); trans-2-decenoyl-[acyl-carrier-protein] isomerase (EC 5.3.3.14). Genes: fabA (FKG95_14735, A0A545TRS8)
  a (3R)-hydroxyacyl-[ACP] = a (2E)-enoyl-[ACP] + H2O [RHEA:13097]
  (3R)-hydroxydecanoyl-[ACP] = (2E)-decenoyl-[ACP] + H2O [RHEA:41860]
  (2E)-decenoyl-[ACP] = (3Z)-decenoyl-[ACP] [RHEA:23568]
Member: 3-oxoacyl-[acyl-carrier-protein] reductase (EC 1.1.1.100). Genes: fabG (FKG95_11025, A0A545TU42)
  a (3R)-hydroxyacyl-[ACP] + NADP(+) = a 3-oxoacyl-[ACP] + NADPH + H(+) [RHEA:17397]
Member: beta-ketoacyl-[acyl-carrier-protein] synthase I (EC 2.3.1.41); beta-ketoacyl-[acyl-carrier-protein] synthase II (EC 2.3.1.179). Genes: fabF (FKG95_11015, A0A545TTY6)
  a fatty acyl-[ACP] + malonyl-[ACP] + H(+) = a 3-oxoacyl-[ACP] + holo-[ACP] + CO2 [RHEA:22836]
  (9Z)-hexadecenoyl-[ACP] + malonyl-[ACP] + H(+) = 3-oxo-(11Z)-octadecenoyl-[ACP] + holo-[ACP] + CO2 [RHEA:55040]
Other members. Genes: accB (FKG95_23725, A0A545TAQ9), acpP (FKG95_11020, A0A545TTY3)

Pathway: fatty acid biosynthesis (lipid metabolism) in Denitrobaculum tricleocarpae.
